Organism: Sequoiadendron giganteum
Source: MapMan bin assignment (PLAZA 5.0)

Genes assigned to this bin (3):
- SEGI_28557
- SEGI_35120
- SEGI_19068

MapMan bin: Multi-process regulation > pyrophosphate homeostasis > cytosolic pyrophosphatase
Identifier: 27.6.1
Parent bin: Multi-process regulation > pyrophosphate homeostasis
